# Fatty acid elongation - Poecilia reticulata (guppy)
KEGG pathway pret00062
Organism: Poecilia reticulata (guppy) (Eukaryotes > Animals > Fishes > other Teleostei)
Genes are placed on KEGG's reference pathway by orthology. The organism may not use every step.
Class: Metabolism > Lipid metabolism

## Fatty acid elongation in mitochondria (module M00085, complete in this genome)
Step 1: Acyl-CoA + Acetyl-CoA => 3-Oxoacyl-CoA. Acyl-CoA + Acetyl-CoA <=> CoA + 3-Oxoacyl-CoA (R00391, EC 2.3.1.16). Catalysed by acetyl-CoA acyltransferase 2: acaa2 (103470032); acetyl-CoA acyltransferase: hadhb (103457287).
Step 2: 3-Oxoacyl-CoA <=> (3S)-3-Hydroxyacyl-CoA. (3S)-3-Hydroxyacyl-CoA + NAD+ <=> 3-Oxoacyl-CoA + NADH + H+ (R01778, EC 1.1.1.211, 1.1.1.35). Catalysed by 3-hydroxyacyl-CoA dehydrogenase: hadh (103472731); enoyl-CoA hydratase / long-chain 3-hydroxyacyl-CoA dehydrogenase: hadhab (103458382).
Step 3: (3S)-3-Hydroxyacyl-CoA <=> trans-2,3-Dehydroacyl-CoA. (3S)-3-Hydroxyacyl-CoA <=> trans-2,3-Dehydroacyl-CoA + H2O (R02685, EC 4.2.1.17). Catalysed by enoyl-CoA hydratase: echs1 (103476967); enoyl-CoA hydratase / long-chain 3-hydroxyacyl-CoA dehydrogenase: hadhab.
Step 4: trans-2,3-Dehydroacyl-CoA => Acyl-CoA. Acyl-CoA + NADP+ <=> trans-2,3-Dehydroacyl-CoA + NADPH + H+ (R07162, EC 1.3.1.38). Catalysed by mitochondrial enoyl-[acyl-carrier protein] reductase / trans-2-enoyl-CoA reductase: mecr (103477824).
Step 5: From the substrate of step 1: Butanoyl-CoA + Acetyl-CoA => 3-Oxohexanoyl-CoA. Acetyl-CoA + Butanoyl-CoA <=> CoA + 3-Oxohexanoyl-CoA (R01177, EC 2.3.1.16). Catalysed by acetyl-CoA acyltransferase 2: acaa2; acetyl-CoA acyltransferase: hadhb.
Step 6: 3-Oxohexanoyl-CoA <=> (S)-Hydroxyhexanoyl-CoA. (S)-Hydroxyhexanoyl-CoA + NAD+ <=> 3-Oxohexanoyl-CoA + NADH + H+ (R04748, EC 1.1.1.211, 1.1.1.35). Catalysed by 3-hydroxyacyl-CoA dehydrogenase: hadh; enoyl-CoA hydratase / long-chain 3-hydroxyacyl-CoA dehydrogenase: hadhab.
Step 7: (S)-Hydroxyhexanoyl-CoA <=> trans-Hex-2-enoyl-CoA. (S)-Hydroxyhexanoyl-CoA <=> trans-Hex-2-enoyl-CoA + H2O (R04749, EC 4.2.1.17). Catalysed by enoyl-CoA hydratase: echs1; enoyl-CoA hydratase / long-chain 3-hydroxyacyl-CoA dehydrogenase: hadhab.
Step 8: trans-Hex-2-enoyl-CoA => Hexanoyl-CoA. trans-Hex-2-enoyl-CoA + NADPH + H+ <=> Hexanoyl-CoA + NADP+ (R06985, EC 1.3.1.38). Catalysed by mitochondrial enoyl-[acyl-carrier protein] reductase / trans-2-enoyl-CoA reductase: mecr.
Step 9: Hexanoyl-CoA + Acetyl-CoA => 3-Oxooctanoyl-CoA. Hexanoyl-CoA + Acetyl-CoA <=> CoA + 3-Oxooctanoyl-CoA (R04747, EC 2.3.1.16). Catalysed by acetyl-CoA acyltransferase 2: acaa2; acetyl-CoA acyltransferase: hadhb.
Step 10: 3-Oxooctanoyl-CoA <=> (S)-3-Hydroxyoctanoyl-CoA. (S)-3-Hydroxyoctanoyl-CoA + NAD+ <=> 3-Oxooctanoyl-CoA + NADH + H+ (R04745, EC 1.1.1.211, 1.1.1.35). Catalysed by 3-hydroxyacyl-CoA dehydrogenase: hadh; enoyl-CoA hydratase / long-chain 3-hydroxyacyl-CoA dehydrogenase: hadhab.
Step 11: (S)-3-Hydroxyoctanoyl-CoA <=> trans-Oct-2-enoyl-CoA. (S)-3-Hydroxyoctanoyl-CoA <=> trans-Oct-2-enoyl-CoA + H2O (R04746, EC 4.2.1.17). Catalysed by enoyl-CoA hydratase: echs1; enoyl-CoA hydratase / long-chain 3-hydroxyacyl-CoA dehydrogenase: hadhab.
Step 12: trans-Oct-2-enoyl-CoA => Octanoyl-CoA. Octanoyl-CoA + NADP+ <=> trans-Oct-2-enoyl-CoA + NADPH + H+ (R03776, EC 1.3.1.38). Catalysed by mitochondrial enoyl-[acyl-carrier protein] reductase / trans-2-enoyl-CoA reductase: mecr.
Step 13: Octanoyl-CoA + Acetyl-CoA => 3-Oxodecanoyl-CoA. Octanoyl-CoA + Acetyl-CoA <=> CoA + 3-Oxodecanoyl-CoA (R03778, EC 2.3.1.16). Catalysed by acetyl-CoA acyltransferase 2: acaa2; acetyl-CoA acyltransferase: hadhb.
Step 14: 3-Oxodecanoyl-CoA <=> (S)-Hydroxydecanoyl-CoA. (S)-Hydroxydecanoyl-CoA + NAD+ <=> 3-Oxodecanoyl-CoA + NADH + H+ (R04743, EC 1.1.1.211, 1.1.1.35). Catalysed by 3-hydroxyacyl-CoA dehydrogenase: hadh; enoyl-CoA hydratase / long-chain 3-hydroxyacyl-CoA dehydrogenase: hadhab.
Step 15: (S)-Hydroxydecanoyl-CoA <=> trans-Dec-2-enoyl-CoA. (S)-Hydroxydecanoyl-CoA <=> trans-Dec-2-enoyl-CoA + H2O (R04744, EC 4.2.1.17). Catalysed by enoyl-CoA hydratase: echs1; enoyl-CoA hydratase / long-chain 3-hydroxyacyl-CoA dehydrogenase: hadhab.
Step 16: trans-Dec-2-enoyl-CoA => Decanoyl-CoA. Decanoyl-CoA + NADP+ <=> trans-Dec-2-enoyl-CoA + NADPH + H+ (R04753, EC 1.3.1.38). Catalysed by mitochondrial enoyl-[acyl-carrier protein] reductase / trans-2-enoyl-CoA reductase: mecr.
Step 17: Decanoyl-CoA + Acetyl-CoA => 3-Oxododecanoyl-CoA. Decanoyl-CoA + Acetyl-CoA <=> CoA + 3-Oxododecanoyl-CoA (R04742, EC 2.3.1.16). Catalysed by acetyl-CoA acyltransferase 2: acaa2; acetyl-CoA acyltransferase: hadhb.
Step 18: 3-Oxododecanoyl-CoA <=> (S)-3-Hydroxydodecanoyl-CoA. (S)-3-Hydroxydodecanoyl-CoA + NAD+ <=> 3-Oxododecanoyl-CoA + NADH + H+ (R04741, EC 1.1.1.211, 1.1.1.35). Catalysed by 3-hydroxyacyl-CoA dehydrogenase: hadh; enoyl-CoA hydratase / long-chain 3-hydroxyacyl-CoA dehydrogenase: hadhab.
Step 19: (S)-3-Hydroxydodecanoyl-CoA <=> 2-trans-Dodecenoyl-CoA. (S)-3-Hydroxydodecanoyl-CoA <=> 2-trans-Dodecenoyl-CoA + H2O (R04170, EC 4.2.1.17). Catalysed by enoyl-CoA hydratase: echs1; enoyl-CoA hydratase / long-chain 3-hydroxyacyl-CoA dehydrogenase: hadhab.
Step 20: 2-trans-Dodecenoyl-CoA => Lauroyl-CoA. Lauroyl-CoA + NADP+ <=> 2-trans-Dodecenoyl-CoA + NADPH + H+ (R03856, EC 1.3.1.38). Catalysed by mitochondrial enoyl-[acyl-carrier protein] reductase / trans-2-enoyl-CoA reductase: mecr.
Step 21: Lauroyl-CoA + Acetyl-CoA => 3-Oxotetradecanoyl-CoA. Lauroyl-CoA + Acetyl-CoA <=> CoA + 3-Oxotetradecanoyl-CoA (R03858, EC 2.3.1.16). Catalysed by acetyl-CoA acyltransferase 2: acaa2; acetyl-CoA acyltransferase: hadhb.
Step 22: 3-Oxotetradecanoyl-CoA <=> (S)-3-Hydroxytetradecanoyl-CoA. (S)-3-Hydroxytetradecanoyl-CoA + NAD+ <=> 3-Oxotetradecanoyl-CoA + NADH (R04739, EC 1.1.1.211, 1.1.1.35). Catalysed by 3-hydroxyacyl-CoA dehydrogenase: hadh; enoyl-CoA hydratase / long-chain 3-hydroxyacyl-CoA dehydrogenase: hadhab.
Step 23: (S)-3-Hydroxytetradecanoyl-CoA <=> trans-Tetradec-2-enoyl-CoA. (S)-3-Hydroxytetradecanoyl-CoA <=> trans-Tetradec-2-enoyl-CoA + H2O (R04740, EC 4.2.1.17). Catalysed by enoyl-CoA hydratase: echs1; enoyl-CoA hydratase / long-chain 3-hydroxyacyl-CoA dehydrogenase: hadhab.
Step 24: trans-Tetradec-2-enoyl-CoA => Tetradecanoyl-CoA. Tetradecanoyl-CoA + NADP+ <=> trans-Tetradec-2-enoyl-CoA + NADPH + H+ (R03989, EC 1.3.1.38). Catalysed by mitochondrial enoyl-[acyl-carrier protein] reductase / trans-2-enoyl-CoA reductase: mecr.
Step 25: Tetradecanoyl-CoA + Acetyl-CoA => 3-Oxopalmitoyl-CoA. Tetradecanoyl-CoA + Acetyl-CoA <=> CoA + 3-Oxopalmitoyl-CoA (R03991, EC 2.3.1.16). Catalysed by acetyl-CoA acyltransferase 2: acaa2; acetyl-CoA acyltransferase: hadhb.
Step 26: 3-Oxopalmitoyl-CoA <=> (S)-3-Hydroxyhexadecanoyl-CoA. (S)-3-Hydroxyhexadecanoyl-CoA + NAD+ <=> 3-Oxopalmitoyl-CoA + NADH + H+ (R04737, EC 1.1.1.211, 1.1.1.35). Catalysed by 3-hydroxyacyl-CoA dehydrogenase: hadh; enoyl-CoA hydratase / long-chain 3-hydroxyacyl-CoA dehydrogenase: hadhab.
Step 27: (S)-3-Hydroxyhexadecanoyl-CoA <=> trans-Hexadec-2-enoyl-CoA. (S)-3-Hydroxyhexadecanoyl-CoA <=> trans-Hexadec-2-enoyl-CoA + H2O (R04738, EC 4.2.1.17). Catalysed by enoyl-CoA hydratase: echs1; enoyl-CoA hydratase / long-chain 3-hydroxyacyl-CoA dehydrogenase: hadhab.
Step 28: trans-Hexadec-2-enoyl-CoA => Palmitoyl-CoA. Palmitoyl-CoA + NADP+ <=> trans-Hexadec-2-enoyl-CoA + NADPH + H+ (R01278, EC 1.3.1.38). Catalysed by mitochondrial enoyl-[acyl-carrier protein] reductase / trans-2-enoyl-CoA reductase: mecr.

## Further reactions
Palmitoyl-CoA => Hexadecanoic acid. Palmitoyl-CoA + H2O <=> CoA + Hexadecanoic acid (R01274, EC 3.1.2.2, 3.1.2.22). Catalysed by acyl-coenzyme A thioesterase 1/2/4: 103459081, 103460423, 103479484, 103479485, 103479486; palmitoyl-protein thioesterase: ppt2b (103472910), ppt1 (103473078), 103477738; acyl-coenzyme A thioesterase 7: acot7 (103467275).
Malonyl-CoA + Very-long-chain acyl-CoA => Very-long-chain 3-oxoacyl-CoA. Very-long-chain acyl-CoA + Malonyl-CoA <=> Very-long-chain 3-oxoacyl-CoA + CO2 + CoA (R10825, EC 2.3.1.199). Catalysed by elongation of very long chain fatty acids protein 6: elovl6 (103471827), 103477396, 103481830; elongation of very long chain fatty acids protein 5: elovl5 (103476995); elongation of very long chain fatty acids protein 1: elovl1b (103463592), elovl1a (103479605); elongation of very long chain fatty acids protein 4: 103457721, elovl8b (103463607), elovl4a (103478339), elovl8a (103479188); elongation of very long chain fatty acids protein 7: elovl7a (103470169).
Very-long-chain 3-oxoacyl-CoA => Very-long-chain (3R)-3-hydroxyacyl-CoA. Very-long-chain (3R)-3-hydroxyacyl-CoA + NADP+ <=> Very-long-chain 3-oxoacyl-CoA + NADPH + H+ (R10826, EC 1.1.1.330). Catalysed by 17beta-estradiol 17-dehydrogenase / very-long-chain 3-oxoacyl-CoA reductase: hsd17b12b (103462728), hsd17b12a (103465755), hsd20b2 (103475782), 103475783.
Very-long-chain (3R)-3-hydroxyacyl-CoA => Very-long-chain trans-2,3-dehydroacyl-CoA. Very-long-chain (3R)-3-hydroxyacyl-CoA <=> Very-long-chain trans-2,3-dehydroacyl-CoA + H2O (R10827, EC 4.2.1.134). Catalysed by very-long-chain (3R)-3-hydroxyacyl-CoA dehydratase: hacd1 (103456872), 103462920, hacd3 (103466552), hacd2 (103478473), hacd4 (103480097).
Very-long-chain trans-2,3-dehydroacyl-CoA => Long-chain acyl-CoA. Very-long-chain acyl-CoA + NADP+ <=> Very-long-chain trans-2,3-dehydroacyl-CoA + NADPH + H+ (R10828, EC 1.3.1.93). Catalysed by very-long-chain enoyl-CoA reductase: tecra (103461005), tecrb (103461133), tecrl2a (103482281).
Long-chain acyl-CoA => Long-chain fatty acid. Long-chain acyl-CoA + H2O <=> Long-chain fatty acid + CoA (R09450, EC 3.1.2.2). Catalysed by acyl-coenzyme A thioesterase 1/2/4: 103459081, 103460423, 103479484, 103479485, 103479486; acyl-coenzyme A thioesterase THEM4: them4 (103478140); acyl-coenzyme A thioesterase 7: acot7; acyl-coenzyme A thioesterase MBLAC2: mblac2 (103470478).

## Modules complete in this genome
Fatty acid elongation in endoplasmic reticulum (M00415)
Fatty acid elongation in mitochondria (M00085)
